LPS lipid A biosynthesis in Nocardioides albertanoniae

Class: Bacterial outer membrane biogenesis. Proteins placed by automatic annotation (unreviewed entries).

Member: UDP-N-acetylglucosamine diphosphorylase (EC 2.7.7.23); glucosamine-1-phosphate N-acetyltransferase (EC 2.3.1.157). Genes: glmU (FB381_1132, A0A543A3U3)
  N-acetyl-alpha-D-glucosamine 1-phosphate + UTP + H(+) = UDP-N-acetyl-alpha-D-glucosamine + diphosphate [RHEA:13509]
  alpha-D-glucosamine 1-phosphate + acetyl-CoA = N-acetyl-alpha-D-glucosamine 1-phosphate + CoA + H(+) [RHEA:13725]
